Histidine metabolism - Roseateles amylovorans
KEGG pathway roi00340
Organism: Roseateles amylovorans (Prokaryotes > Bacteria > Betaproteobacteria > Roseateles)
Projected from a reference pathway through KEGG orthologs, so not all of it need apply to this organism.
Only part of this genome's gene assignments is listed here.
Class: Metabolism > Amino acid metabolism

[Histidine biosynthesis, PRPP => histidine (module M00026, complete in this genome)]
1) 5-Phospho-alpha-D-ribose 1-diphosphate <=> 1-(5-Phospho-D-ribosyl)-ATP. 1-(5-Phospho-D-ribosyl)-ATP + Diphosphate <=> ATP + 5-Phospho-alpha-D-ribose 1-diphosphate (R01071, EC 2.4.2.17). Catalysed by ATP phosphoribosyltransferase: hisG (N4261_21235); ATP phosphoribosyltransferase regulatory subunit: N4261_18820.
2) 1-(5-Phospho-D-ribosyl)-ATP => Phosphoribosyl-AMP. 1-(5-Phospho-D-ribosyl)-ATP + H2O <=> Phosphoribosyl-AMP + Diphosphate (R04035, EC 3.6.1.31). Catalysed by phosphoribosyl-ATP pyrophosphohydrolase: N4261_07430.
3) Phosphoribosyl-AMP => 5-(5-Phospho-D-ribosylaminoformimino)-1-(5-phosphoribosyl)-imidazole-4-carboxamide. Phosphoribosyl-AMP + H2O <=> 5-(5-Phospho-D-ribosylaminoformimino)-1-(5-phosphoribosyl)-imidazole-4-carboxamide (R04037, EC 3.5.4.19). Catalysed by phosphoribosyl-AMP cyclohydrolase: hisI (N4261_07425).
4) 5-(5-Phospho-D-ribosylaminoformimino)-1-(5-phosphoribosyl)-imidazole-4-carboxamide <=> N-(5'-Phospho-D-1'-ribulosylformimino)-5-amino-1-(5''-phospho-D-ribosyl)-4-imidazolecarboxamide (R04640, EC 5.3.1.16). Catalysed by phosphoribosylformimino-5-aminoimidazole carboxamide ribotide isomerase: hisA (N4261_21190).
5) N-(5'-Phospho-D-1'-ribulosylformimino)-5-amino-1-(5''-phospho-D-ribosyl)-4-imidazolecarboxamide => D-erythro-1-(Imidazol-4-yl)glycerol 3-phosphate. N-(5'-Phospho-D-1'-ribulosylformimino)-5-amino-1-(5''-phospho-D-ribosyl)-4-imidazolecarboxamide + L-Glutamine <=> D-erythro-1-(Imidazol-4-yl)glycerol 3-phosphate + 1-(5'-Phosphoribosyl)-5-amino-4-imidazolecarboxamide + L-Glutamate (R04558, EC 4.3.2.10). Catalysed by imidazole glycerol-phosphate synthase subunit HisF: hisF (N4261_21185), N4261_22060; imidazole glycerol-phosphate synthase subunit HisH: hisH (N4261_21195), hisH (N4261_22055).
6) D-erythro-1-(Imidazol-4-yl)glycerol 3-phosphate => 3-(Imidazol-4-yl)-2-oxopropyl phosphate. D-erythro-1-(Imidazol-4-yl)glycerol 3-phosphate <=> 3-(Imidazol-4-yl)-2-oxopropyl phosphate + H2O (R03457, EC 4.2.1.19). Catalysed by imidazoleglycerol-phosphate dehydratase: hisB (N4261_21200).
7) 3-(Imidazol-4-yl)-2-oxopropyl phosphate <=> L-Histidinol phosphate. L-Histidinol phosphate + 2-Oxoglutarate <=> 3-(Imidazol-4-yl)-2-oxopropyl phosphate + L-Glutamate (R03243, EC 2.6.1.9). Catalysed by histidinol-phosphate aminotransferase: hisC (N4261_21205).
8) L-Histidinol phosphate => L-Histidinol. L-Histidinol phosphate + H2O <=> L-Histidinol + Orthophosphate (R03013, EC 3.1.3.15). Catalysed by histidinol-phosphatase: N4261_11375.
9) L-Histidinol => L-Histidinal. L-Histidinol + NAD+ <=> L-Histidinal + NADH + H+ (R03012, EC 1.1.1.23). Catalysed by histidinol dehydrogenase: hisD (N4261_21230).
10) L-Histidinal => L-Histidine. L-Histidinal + H2O + NAD+ <=> L-Histidine + NADH + H+ (R01163, EC 1.1.1.23). Catalysed by histidinol dehydrogenase: hisD.

[Histidine degradation, histidine => N-formiminoglutamate => glutamate (module M00045, complete in this genome)]
1) L-Histidine => Urocanate. L-Histidine <=> Urocanate + Ammonia (R01168, EC 4.3.1.3). Catalysed by histidine ammonia-lyase: hutH (N4261_06395).
2) Urocanate => 4-Imidazolone-5-propanoate. 4-Imidazolone-5-propanoate <=> Urocanate + H2O (R02914, EC 4.2.1.49). Catalysed by urocanate hydratase: N4261_06400.
3) 4-Imidazolone-5-propanoate => N-Formimino-L-glutamate. 4-Imidazolone-5-propanoate + H2O <=> N-Formimino-L-glutamate (R02288, EC 3.5.2.7). Catalysed by imidazolonepropionase: hutI (N4261_06415).
4) N-Formimino-L-glutamate => N-Formyl-L-glutamate. N-Formimino-L-glutamate + H2O <=> N-Formyl-L-glutamate + Ammonia (R02286, EC 3.5.3.13). Catalysed by formimidoylglutamate deiminase: hutF (N4261_06425).
5) N-Formyl-L-glutamate => L-Glutamate. N-Formyl-L-glutamate + H2O <=> Formate + L-Glutamate (R00525, EC 3.5.1.68). Catalysed by N-formylglutamate deformylase: hutG (N4261_06420).

[Further reactions]
* L-Glutamate + L-Cysteine => gamma-L-Glutamyl-L-cysteine. ATP + L-Glutamate + L-Cysteine <=> ADP + Orthophosphate + gamma-L-Glutamyl-L-cysteine (R00894, EC 6.3.2.2). Catalysed by glutamate---cysteine ligase: gshA (N4261_02285), gshA (N4261_21315).
* L-Histidine => Hercynine. L-Histidine + 3 S-Adenosyl-L-methionine + H+ <=> Hercynine + 3 S-Adenosyl-L-homocysteine (R01169, EC 2.1.1.44). Catalysed by L-histidine Nalpha-methyltransferase: egtD (N4261_06750).

[Modules complete in this genome]
* Histidine biosynthesis, PRPP => histidine (M00026)
* Histidine degradation, histidine => N-formiminoglutamate => glutamate (M00045)
